Prephenate biosynthesis in Nitrosomonas stercoris

Class: Metabolic intermediate biosynthesis. Proteins placed by automatic annotation (unreviewed entries).

Sub-pathway: prephenate from chorismate
Step 1 of 1: chorismate mutase (EC 5.4.99.5); prephenate dehydratase (EC 4.2.1.51). Genes: Nstercoris_01678 (A0A4Y1YMM1)
  chorismate = prephenate [RHEA:13897]
  prephenate + H(+) = 3-phenylpyruvate + CO2 + H2O [RHEA:21648]
